Organism: Oryza sativa Kitaake
Source: MapMan bin assignment (PLAZA 5.0)

Uridylyltransferase (2):
OsKitaake01g398000 OsKitaake01g398150

Uridylyltransferase (2):
OsKitaake02g017800, OsKitaake10g044200

MapMan bin: RNA processing > mRNA silencing > miRNA pathway > miRNA uridylation and cytidylation
Identifier: 16.9.2.9
Parent bin: RNA processing > mRNA silencing > miRNA pathway
Child terms with annotated genes: RNA processing > mRNA silencing > miRNA pathway > miRNA uridylation and cytidylation > uridylyltransferase (HESO1) (2); RNA processing > mRNA silencing > miRNA pathway > miRNA uridylation and cytidylation > uridylyltransferase (URT1) (2)
